Pathway: Taurine and hypotaurine metabolism - Paenibacillus hunanensis
KEGG pathway phk00430
Organism: Paenibacillus hunanensis (Prokaryotes > Bacteria > Bacilli > Paenibacillus)
Derived from the reference map by orthology, which does not show that the pathway is active here.
Class: Metabolism > Metabolism of other amino acids

Phosphate acetyltransferase-acetate kinase pathway, acetyl-CoA => acetate (module M00579, complete in this genome):
1) Acetyl-CoA <=> Acetyl phosphate. Acetyl-CoA + Orthophosphate <=> CoA + Acetyl phosphate (R00230, EC 2.3.1.8). Catalysed by putative phosphotransacetylase: SK066_14200.
2) Acetyl phosphate <=> Acetate. ATP + Acetate <=> ADP + Acetyl phosphate (R00315, EC 2.7.2.1). Catalysed by acetate kinase: SK066_09590.

Further reactions:
  Taurine => 5-L-Glutamyl-taurine. (5-L-Glutamyl)-peptide + Taurine <=> Peptide + 5-L-Glutamyl-taurine (R01687, EC 2.3.2.2). Catalysed by gamma-glutamyltranspeptidase / glutathione hydrolase: ggt (SK066_15055), SK066_04670.
  Taurine + Pyruvate <=> Sulfoacetaldehyde + L-Alanine (R05652, EC 2.6.1.77). Catalysed by taurine-pyruvate aminotransferase: SK066_20580.
  L-Alanine <=> Pyruvate. L-Alanine + NAD+ + H2O <=> Pyruvate + Ammonia + NADH + H+ (R00396, EC 1.4.1.1). Catalysed by alanine dehydrogenase: ald (SK066_05315).

Modules complete in this genome:
  Phosphate acetyltransferase-acetate kinase pathway, acetyl-CoA => acetate (M00579)
